Pathway: Histidine metabolism - Pseudoxanthomonas spadix
KEGG pathway psd00340
Organism: Pseudoxanthomonas spadix (Prokaryotes > Bacteria > other Gammaproteobacteria > Pseudoxanthomonas)
Genes are placed on KEGG's reference pathway by orthology. The organism may not use every step.
Class: Metabolism > Amino acid metabolism

[Histidine biosynthesis, PRPP => histidine (module M00026, complete in this genome)]
Step 1: 5-Phospho-alpha-D-ribose 1-diphosphate <=> 1-(5-Phospho-D-ribosyl)-ATP. 1-(5-Phospho-D-ribosyl)-ATP + Diphosphate <=> ATP + 5-Phospho-alpha-D-ribose 1-diphosphate (R01071, EC 2.4.2.17). Catalysed by ATP phosphoribosyltransferase: hisG (DSC_09945).
Step 2: 1-(5-Phospho-D-ribosyl)-ATP => Phosphoribosyl-AMP. 1-(5-Phospho-D-ribosyl)-ATP + H2O <=> Phosphoribosyl-AMP + Diphosphate (R04035, EC 3.6.1.31). Catalysed by phosphoribosyl-AMP cyclohydrolase / phosphoribosyl-ATP pyrophosphohydrolase: DSC_09910.
Step 3: Phosphoribosyl-AMP => 5-(5-Phospho-D-ribosylaminoformimino)-1-(5-phosphoribosyl)-imidazole-4-carboxamide. Phosphoribosyl-AMP + H2O <=> 5-(5-Phospho-D-ribosylaminoformimino)-1-(5-phosphoribosyl)-imidazole-4-carboxamide (R04037, EC 3.5.4.19). Catalysed by phosphoribosyl-AMP cyclohydrolase / phosphoribosyl-ATP pyrophosphohydrolase: DSC_09910.
Step 4: 5-(5-Phospho-D-ribosylaminoformimino)-1-(5-phosphoribosyl)-imidazole-4-carboxamide <=> N-(5'-Phospho-D-1'-ribulosylformimino)-5-amino-1-(5''-phospho-D-ribosyl)-4-imidazolecarboxamide (R04640, EC 5.3.1.16). Catalysed by phosphoribosylformimino-5-aminoimidazole carboxamide ribotide isomerase: DSC_09920.
Step 5: N-(5'-Phospho-D-1'-ribulosylformimino)-5-amino-1-(5''-phospho-D-ribosyl)-4-imidazolecarboxamide => D-erythro-1-(Imidazol-4-yl)glycerol 3-phosphate. N-(5'-Phospho-D-1'-ribulosylformimino)-5-amino-1-(5''-phospho-D-ribosyl)-4-imidazolecarboxamide + L-Glutamine <=> D-erythro-1-(Imidazol-4-yl)glycerol 3-phosphate + 1-(5'-Phosphoribosyl)-5-amino-4-imidazolecarboxamide + L-Glutamate (R04558, EC 4.3.2.10). Catalysed by imidazole glycerol-phosphate synthase subunit HisF: DSC_09915; imidazole glycerol-phosphate synthase subunit HisH: hisH (DSC_09925).
Step 6: D-erythro-1-(Imidazol-4-yl)glycerol 3-phosphate => 3-(Imidazol-4-yl)-2-oxopropyl phosphate. D-erythro-1-(Imidazol-4-yl)glycerol 3-phosphate <=> 3-(Imidazol-4-yl)-2-oxopropyl phosphate + H2O (R03457, EC 4.2.1.19). Catalysed by imidazoleglycerol-phosphate dehydratase / histidinol-phosphatase: DSC_09930.
Step 7: 3-(Imidazol-4-yl)-2-oxopropyl phosphate <=> L-Histidinol phosphate. L-Histidinol phosphate + 2-Oxoglutarate <=> 3-(Imidazol-4-yl)-2-oxopropyl phosphate + L-Glutamate (R03243, EC 2.6.1.9). Catalysed by histidinol-phosphate aminotransferase: DSC_03440, DSC_09935.
Step 8: L-Histidinol phosphate => L-Histidinol. L-Histidinol phosphate + H2O <=> L-Histidinol + Orthophosphate (R03013, EC 3.1.3.15). Catalysed by imidazoleglycerol-phosphate dehydratase / histidinol-phosphatase: DSC_09930.
Step 9: L-Histidinol => L-Histidinal. L-Histidinol + NAD+ <=> L-Histidinal + NADH + H+ (R03012, EC 1.1.1.23). Catalysed by histidinol dehydrogenase: hisD (DSC_09940).
Step 10: L-Histidinal => L-Histidine. L-Histidinal + H2O + NAD+ <=> L-Histidine + NADH + H+ (R01163, EC 1.1.1.23). Catalysed by histidinol dehydrogenase: hisD.

[Further reactions]
L-Histidine => Hercynine. L-Histidine + 3 S-Adenosyl-L-methionine + H+ <=> Hercynine + 3 S-Adenosyl-L-homocysteine (R01169, EC 2.1.1.44). Catalysed by L-histidine Nalpha-methyltransferase: DSC_01985.
Imidazole-4-acetaldehyde => Imidazole-4-acetate. Imidazole-4-acetaldehyde + NAD+ + H2O <=> Imidazole-4-acetate + NADH + H+ (R04065, EC 1.2.1.3). Catalysed by aldehyde dehydrogenase (NAD+): DSC_08945.
N-Methylhistamine => Methylimidazole acetaldehyde. N-Methylhistamine + H2O + Oxygen <=> Methylimidazole acetaldehyde + Ammonia + Hydrogen peroxide (R04674, EC 1.4.3.4). Catalysed by monoamine oxidase: DSC_03425.

[Modules complete in this genome]
Histidine biosynthesis, PRPP => histidine (M00026)
